Organism: Methanosarcina acetivorans C2A, genome GCF_000007345.1 (Euryarchaeota); 15 of 20 orthologous groups of one pathway present.

- PurF, Glutamine phosphoribosylpyrophosphate amidotransferase (COG0034; EC 2.4.2.14): MA_RS16685 (WP_048065634.1, 478 aa)
  5-phospho-beta-D-ribosylamine + L-glutamate + diphosphate = 5-phospho-alpha-D-ribose 1-diphosphate + L-glutamine + H2O
- PurD, Phosphoribosylamine-glycine ligase (COG0151; EC 6.3.4.13): MA_RS17285 (WP_048065667.1, 439 aa)
  5-phospho-beta-D-ribosylamine + glycine + ATP = N(1)-(5-phospho-beta-D-ribosyl)glycinamide + ADP + phosphate + H(+)
- PurN, Folate-dependent phosphoribosylglycinamide formyltransferase (COG0299; EC 2.1.2.2): MA_RS01680 (WP_011020374.1, 204 aa), MA_RS18400 (WP_048065739.1, 202 aa)
  N(1)-(5-phospho-beta-D-ribosyl)glycinamide + (6R)-10-formyltetrahydrofolate = N(2)-formyl-N(1)-(5-phospho-beta-D-ribosyl)glycinamide + (6S)-5,6,7,8-tetrahydrofolate + H(+)
- PurL1, Phosphoribosylformylglycinamidine (FGAM) synthase, synthetase domain (COG0046; EC 6.3.5.3): MA_RS21165 (WP_011023948.1, 715 aa)
  N(2)-formyl-N(1)-(5-phospho-beta-D-ribosyl)glycinamide + L-glutamine + ATP + H2O = 2-formamido-N(1)-(5-O-phospho-beta-D-ribosyl)acetamidine + L-glutamate + ADP + phosphate + H(+)
- PurL2, Phosphoribosylformylglycinamidine (FGAM) synthase, glutamine amidotransferase domain (COG0047; EC 6.3.5.3): MA_RS10230 (WP_011021958.1, 232 aa)
  N(2)-formyl-N(1)-(5-phospho-beta-D-ribosyl)glycinamide + L-glutamine + ATP + H2O = 2-formamido-N(1)-(5-O-phospho-beta-D-ribosyl)acetamidine + L-glutamate + ADP + phosphate + H(+)
- PurS, Phosphoribosylformylglycinamidine (FGAM) synthase, PurS subunit (COG1828; EC 6.3.5.3): MA_RS10235 (WP_048066286.1, 83 aa)
  N(2)-formyl-N(1)-(5-phospho-beta-D-ribosyl)glycinamide + L-glutamine + ATP + H2O = 2-formamido-N(1)-(5-O-phospho-beta-D-ribosyl)acetamidine + L-glutamate + ADP + phosphate + H(+)
- PurM, Phosphoribosylaminoimidazole (AIR) synthetase (COG0150; EC 6.3.3.1): MA_RS00685 (WP_048066059.1, 333 aa)
  2-formamido-N(1)-(5-O-phospho-beta-D-ribosyl)acetamidine + ATP = 5-amino-1-(5-phospho-beta-D-ribosyl)imidazole + ADP + phosphate + H(+)
- PurE, Phosphoribosylcarboxyaminoimidazole (NCAIR) mutase (COG0041; EC 5.4.99.18): MA_RS07140 (WP_011021394.1, 131 aa)
  5-carboxyamino-1-(5-phospho-D-ribosyl)imidazole + H(+) = 5-amino-1-(5-phospho-D-ribosyl)imidazole-4-carboxylate
- PurC, Phosphoribosylaminoimidazole-succinocarboxamide (SAICAR) synthase (COG0152; EC 6.3.2.6): MA_RS21200 (WP_048065889.1, 237 aa)
  5-amino-1-(5-phospho-D-ribosyl)imidazole-4-carboxylate + L-aspartate + ATP = (2S)-2-[5-amino-1-(5-phospho-beta-D-ribosyl)imidazole-4-carboxamido]succinate + ADP + phosphate + 2 H(+)
- PurB, Adenylosuccinate lyase (COG0015; EC 4.3.2.2): MA_RS20715 (WP_048066555.1, 448 aa)
  (1) N(6)-(1,2-dicarboxyethyl)-AMP = fumarate + AMP. (2) (2S)-2-[5-amino-1-(5-phospho-beta-D-ribosyl)imidazole-4-carboxamido]succinate = 5-amino-1-(5-phospho-beta-D-ribosyl)imidazole-4-carboxamide + fumarate
- PurH, Phosphoribosylaminoimidazolecarboxamide formyltransferase (AICAR transformylase) (COG0138; EC 2.1.2.3): MA_RS20930 (WP_011023907.1, 538 aa)
  (6R)-10-formyltetrahydrofolate + 5-amino-1-(5-phospho-beta-D-ribosyl)imidazole-4-carboxamide = 5-formamido-1-(5-phospho-D-ribosyl)imidazole-4-carboxamide + (6S)-5,6,7,8-tetrahydrofolate
- PurP, Phosphoribosylaminoimidazolecarboxamide-formate ligase (FAICAR synthetase) (COG1759; EC 6.3.4.23): MA_RS01105 (WP_048064840.1, 356 aa), MA_RS19220 (WP_011023596.1, 387 aa)
  5-amino-1-(5-phospho-beta-D-ribosyl)imidazole-4-carboxamide + formate + ATP = 5-formamido-1-(5-phospho-D-ribosyl)imidazole-4-carboxamide + ADP + phosphate
- PurA, Adenylosuccinate synthase (COG0104; EC 6.3.4.4): MA_RS10005 (WP_011021916.1, 424 aa), MA_RS21480 (WP_011024009.1, 424 aa)
  IMP + L-aspartate + GTP = N(6)-(1,2-dicarboxyethyl)-AMP + GDP + phosphate + 2 H(+)
- GuaA1, GMP synthase, glutamine amidotransferase domain (COG0518; EC 6.3.5.2): MA_RS05995 (WP_011021175.1, 248 aa), MA_RS14105 (WP_011022656.1, 238 aa), MA_RS15545 (WP_011022907.1, 234 aa), MA_RS23955 (WP_011024463.1, 189 aa)
  XMP + L-glutamine + ATP + H2O = GMP + L-glutamate + AMP + diphosphate + 2 H(+)
- GuaA2, GMP synthase, PP-ATPase domain/subunit (COG0519; EC 6.3.5.2): MA_RS23530 (WP_011024387.1, 305 aa)
  XMP + L-glutamine + ATP + H2O = GMP + L-glutamate + AMP + diphosphate + 2 H(+)
Not found in this genome: PurT (COG0027), PurU (COG0788), PurK (COG0026), PurO (COG3363), GuaB (COG0516)

Pathway or system: Purine biosynthesis.
